Organism: Cyclobacterium lianum. Proteins placed by automatic annotation (unreviewed entries).

Sub-pathway: glycine from L-threonine
Step 2 of 2: glycine C-acetyltransferase (EC 2.3.1.29). Genes: kbl (SAMN04488057_1096, A0A1M7PI09)
  glycine + acetyl-CoA = (2S)-2-amino-3-oxobutanoate + CoA [RHEA:20736]

Pathway: L-threonine degradation via oxydo-reductase pathway (amino-acid degradation) in Cyclobacterium lianum.
